modelBC (27410/27410-2020-group-project-group-7_vibrio-natriegens): Alternate Carbon Metabolism
Organism: Vibrio natriegens NBRC 15636 = ATCC 14048 = DSM 759
131 reactions and 133 genes.
The model file names no subsystems; reactions are grouped by the subsystem or pathway that their identifiers have in BiGG, VMH, KEGG or MetaCyc, so a group may be only a fragment of its pathway.

1. 3-hydroxycinnamate hydroxylase (3HCINNMH), EC 1.14.13.127
   3-hydroxycinnamic acid + H+ + NADH + O2 -> 2,3-dihydroxicinnamic acid + H2O + NAD+  (cytosol)
   Genes: WP_020333211.1

2. 2,3-dihydroxycinnamate 1,2-dioxygenase (DHCINDO), EC 1.13.11.16
   2,3-dihydroxicinnamic acid + O2 -> H+ + 2-hydroxy-6-ketononatrienedioate  (cytosol)
   Genes: WP_020333212.1

3. 2-hydroxy-6-ketononotrienedioate hydrolase (HKNTDH), EC 3.7.1.14
   H2O + 2-hydroxy-6-ketononatrienedioate -> Fumarate + H+ + 2-Oxopent-4-enoate  (cytosol)
   Genes: WP_020333213.1

4. 2-oxopent-4-enoate hydratase (OP4ENH), EC 4.2.1.80
   H2O + 2-Oxopent-4-enoate -> 4-Hydroxy-2-oxopentanoate  (cytosol)
   Genes: WP_014231727.1

5. 4-hydroxy-2-oxopentanoate aldolase (HOPNTAL), EC 4.1.3.39
   4-Hydroxy-2-oxopentanoate -> Acetaldehyde + Pyruvate  (cytosol)
   Genes: WP_020333217.1

6. Aldehyde dehydrogenase (acetaldehyde, NAD) (ALDD2x), EC 1.2.1.5
   Acetaldehyde + H2O + NAD+ -> Acetate + 2 H+ + NADH  (cytosol)
   Genes: WP_014231945.1 or WP_020333868.1 or WP_020333882.1 or WP_020335441.1 or WP_020336003.1 or WP_020336397.1

7. Aldehyde dehydrogenase (acetaldehyde, NADP) (ALDD2y), EC 1.2.1.5
   Acetaldehyde + H2O + NADP+ -> Acetate + 2 H+ + NADPH  (cytosol)
   Genes: WP_014231945.1

8. Methylisocitrate lyase (MCITL2), EC 4.1.3.30
   Methylisocitrate <-> Pyruvate + Succinate  (cytosol)
   Genes: WP_014231937.1

9. 3-oxoacid CoA-transferase (Succinyl-CoA: 3-methylbutanoate) (OCOAT2r)
   Succinyl-CoA + 3-Methylbutanoic acid <-> Succinate + Isovaleryl-CoA  (cytosol)

10. 4-methyl-2-oxopentaoate dehydrogenase (ferredoxin) (VOR1b)
   4-Methyl-2-oxopentanoate + CoA + Ferredoxin (oxidized form 4:2) <-> CO2 + H+ + Isovaleryl-CoA + Ferredoxin (reduced form 4:2)  (cytosol)

11. 3-(3-hydroxy-phenyl)propionate hydroxylase (3HPPPNH), EC 1.14.13.127
   3-(3-hydroxy-phenyl)propionate + H+ + NADH + O2 -> 3-(2,3-Dihydroxyphenyl)propanoate + H2O + NAD+  (cytosol)
   Genes: WP_020333211.1

12. 2,3-dihydroxypheylpropionate 1,2-dioxygenase (HPPPNDO), EC 1.13.11.16
   3-(2,3-Dihydroxyphenyl)propanoate + O2 -> H+ + 2-Hydroxy-6-oxonona-2,4-diene-1,9-dioate  (cytosol)
   Genes: WP_020333212.1

13. 2-hydroxy-6-ketonona-2,4-dienedioic acid hydrolase (HKNDDH), EC 3.7.1.14
   H2O + 2-Hydroxy-6-oxonona-2,4-diene-1,9-dioate -> H+ + 2-Oxopent-4-enoate + Succinate  (cytosol)
   Genes: WP_020333213.1

14. Arabinose-5-phosphate isomerase (A5PISO), EC 5.3.1.13
   D-Ribulose 5-phosphate <-> D-Arabinose 5-phosphate  (cytosol)
   Genes: WP_014233075.1

15. Alpha-amylase (AAMYL)
   1,4-alpha-D-glucan -> Maltohexaose  (cytosol)

16. Amylomaltase (maltohexaose) (AMALT4), EC 2.4.1.25
   Maltose + Maltohexaose -> D-Glucose + Maltoheptaose  (cytosol)
   Genes: WP_020333474.1

17. Maltodextrin glucosidase (maltoheptaose) (MLTG5), EC 3.2.1.20
   H2O + Maltoheptaose -> D-Glucose + Maltohexaose  (cytosol)
   Genes: WP_020335659.1

18. Maltodextrin glucosidase (maltohexaose) (MLTG4), EC 3.2.1.20
   H2O + Maltohexaose -> D-Glucose + Maltopentaose  (cytosol)
   Genes: WP_020335659.1

19. Amylomaltase (maltopentaose) (AMALT3), EC 2.4.1.25
   Maltose + Maltopentaose -> D-Glucose + Maltohexaose  (cytosol)
   Genes: WP_020333474.1

20. Maltodextrin phosphorylase (maltohexaose) (MLTP2), EC 2.4.1.1
   Maltohexaose + Phosphate <-> D-Glucose 1-phosphate + Maltopentaose  (cytosol)
   Genes: WP_020333475.1

21. Maltodextrin phosphorylase (maltopentaose) (MLTP1), EC 2.4.1.1
   Maltopentaose + Phosphate <-> D-Glucose 1-phosphate + Maltotetraose  (cytosol)
   Genes: WP_020333475.1

22. Maltodextrin phosphorylase (maltoheptaose) (MLTP3), EC 2.4.1.1
   Maltoheptaose + Phosphate <-> D-Glucose 1-phosphate + Maltohexaose  (cytosol)
   Genes: WP_020333475.1

23. Phosphoglucomutase (PGMT), EC 5.4.2.5
   D-Glucose 1-phosphate <-> D-Glucose 6-phosphate  (cytosol)
   Genes: WP_020333923.1 or WP_020334023.1 or WP_020334174.1 or WP_020335201.1

24. UDPglucose--hexose-1-phosphate uridylyltransferase (UGLT), EC 2.7.7.12
   Alpha-D-Galactose 1-phosphate + UDPglucose <-> D-Glucose 1-phosphate + UDPgalactose  (cytosol)
   Genes: WP_020335215.1

25. UDPglucose 4-epimerase (UDPG4E), EC 5.1.3.2
   UDPglucose <-> UDPgalactose  (cytosol)
   Genes: WP_020334887.1 or WP_020335553.1 or WP_020335756.1 or WP_020335786.1 or WP_024372884.1

26. Amylomaltase (maltotetraose) (AMALT2), EC 2.4.1.25
   Maltose + Maltotetraose -> D-Glucose + Maltopentaose  (cytosol)
   Genes: WP_020333474.1

27. Maltodextrin glucosidase (maltopentaose) (MLTG3), EC 3.2.1.74
   H2O + Maltopentaose -> D-Glucose + Maltotetraose  (cytosol)
   Genes: WP_020335659.1

28. Maltodextrin glucosidase (maltotetraose) (MLTG2)
   H2O + Maltotetraose -> D-Glucose + Maltotriose  (cytosol)
   Genes: WP_020335659.1

29. Amylomaltase (maltotriose) (AMALT1), EC 2.4.1.25
   Maltose + Maltotriose -> D-Glucose + Maltotetraose  (cytosol)
   Genes: WP_020333474.1

30. Maltodextrin glucosidase (maltotriose) (MLTG1), EC 3.2.1.20
   H2O + Maltotriose -> D-Glucose + Maltose  (cytosol)
   Genes: WP_020335659.1

31. Maltose trehalose isomerase (MTI), EC 5.4.99.16
   Trehalose <-> Maltose  (cytosol)
   Genes: WP_020333484.1

32. Alpha-amylase (periplasm) (AAMYLpp)
   1,4-alpha-D-glucan -> Maltohexaose  (periplasm)
   Genes: WP_020333581.1

33. Arbutin 6-phosphate glucohydrolase (AB6PGH), EC 3.2.1.86
   Arbutin 6-phosphate + H2O -> D-Glucose 6-phosphate + Hydroquinone  (cytosol)
   Genes: WP_020334099.1 or WP_020334101.1

34. N-acetylmuramate 6-phosphate hydrolase (ACM6PH), EC 4.2.1.126
   N-acetylmuramate 6-phosphate + H2O -> N-Acetyl-D-glucosamine 6-phosphate + D-Lactate  (cytosol)
   Genes: WP_020335933.1

35. N-acetylglucosamine-6-phosphate deacetylase (AGDC), EC 3.5.1.25
   N-Acetyl-D-glucosamine 6-phosphate + H2O -> Acetate + D-Glucosamine 6-phosphate  (cytosol)
   Genes: WP_014231134.1

36. Glucosamine-6-phosphate deaminase (G6PDA), EC 3.5.99.6
   D-Glucosamine 6-phosphate + H2O -> D-Fructose 6-phosphate + Ammonium  (cytosol)
   Genes: WP_014233442.1

37. D-fructose 6-phosphate phosphatase (F6PP)
   D-Fructose 6-phosphate + H2O -> D-Fructose + Phosphate  (cytosol)
   Genes: WP_020335081.1

38. Hexokinase (D-fructose:ATP) (HEX7), EC 2.7.1.4
   ATP + D-Fructose -> ADP + D-Fructose 6-phosphate + H+  (cytosol)
   Genes: WP_020333035.1

39. Mannitol-1-phosphate 5-dehydrogenase (M1PD), EC 1.1.1.17
   D-Mannitol 1-phosphate + NAD+ <-> D-Fructose 6-phosphate + H+ + NADH  (cytosol)
   Genes: WP_014230741.1

40. Sorbitol-6-phosphate dehydrogenase (SBTPD), EC 1.1.1.140
   NAD+ + D-Sorbitol 6-phosphate <-> D-Fructose 6-phosphate + H+ + NADH  (cytosol)

41. N-acetylmannosamine 6-phosphate epimerase (AMANAPEr), EC 5.1.3.9
   N-Acetyl-D-mannosamine 6-phosphate <-> N-Acetyl-D-glucosamine 6-phosphate  (cytosol)

42. Alcohol dehydrogenase (glycerol) (ALCD19), EC 1.1.1.72
   D-Glyceraldehyde + H+ + NADH <-> Glycerol + NAD+  (cytosol)
   Genes: WP_020335086.1 or WP_020335343.1 or WP_020336027.1 or WP_020336063.1

43. Glycerol kinase (GLYK), EC 2.7.1.30
   ATP + Glycerol -> ADP + Glycerol 3-phosphate + H+  (cytosol)
   Genes: WP_014232826.1

44. Glycerol-3-phosphate dehydrogenase (NADP) (G3PD2), EC 1.1.1.94
   Glycerol 3-phosphate + NADP+ <-> Dihydroxyacetone phosphate + H+ + NADPH  (cytosol)
   Genes: WP_020336194.1

45. Alkaline phosphatase (ALKP), EC 3.1.3.2
   Dihydroxyacetone phosphate + H2O -> Dihydroxyacetone + Phosphate  (cytosol)
   Genes: WP_020334555.1

46. Dihydroxyacetone phosphotransferase (DHAPT), EC 2.7.1.121
   Dihydroxyacetone + Phosphoenolpyruvate -> Dihydroxyacetone phosphate + Pyruvate  (cytosol)
   Genes: WP_005382043.1 and WP_020333346.1

47. L-fuculose 1-phosphate aldolase (FCLPA), EC 4.1.2.17
   L-Fuculose 1-phosphate <-> Dihydroxyacetone phosphate + L-Lactaldehyde  (cytosol)
   Genes: WP_014233919.1 or WP_020335087.1 or WP_020336028.1

48. Rhamnulose-1-phosphate aldolase (RMPA), EC 4.1.2.19
   L-Rhamnulose 1-phosphate <-> Dihydroxyacetone phosphate + L-Lactaldehyde  (cytosol)
   Genes: WP_020333668.1

49. Tagatose-bisphosphate aldolase (TGBPA), EC 4.1.2.40
   D-Tagatose 1,6-biphosphate <-> Dihydroxyacetone phosphate + Glyceraldehyde 3-phosphate  (cytosol)

50. Lactaldehyde dehydrogenase (LCADi), EC 1.2.1.22
   H2O + L-Lactaldehyde + NAD+ -> 2 H+ + L-Lactate + NADH  (cytosol)
   Genes: WP_014231945.1 or WP_014232554.1 or WP_020335441.1 or WP_020336063.1 or WP_020336397.1

51. Lacaldehyde reductase (S-propane-1,2-diol forming) (LCARS), EC 1.1.1.77
   H+ + L-Lactaldehyde + NADH <-> (S)-Propane-1,2-diol + NAD+  (cytosol)
   Genes: WP_014232080.1 or WP_020335258.1

52. Glycerol-3-phosphatase (G3PT), EC 3.1.3.21
   Glycerol 3-phosphate + H2O -> Glycerol + Phosphate  (cytosol)
   Genes: WP_020335081.1

53. Alcohol dehydrogenase (butanol) (ALCD4), EC 1.1.1, 1.1.1.-
   NAD+ + Butanol <-> Butanal + H+ + NADH  (cytosol)
   Genes: WP_020336027.1

54. Aldehyde dehydrogenase (butanal, NAD) (ALDD4)
   Butanal + H2O + NAD+ -> Butyrate (n-C4:0) + 2 H+ + NADH  (cytosol)
   Genes: WP_020335441.1

55. Acetyl-CoA:butyrate-CoA transferase (BUTCT), EC 2.8.3.8
   Acetyl-CoA + Butyrate (n-C4:0) -> Acetate + Butanoyl-CoA  (cytosol)
   Genes: WP_020334788.1

56. Fatty acid oxidation (Butanoyl-CoA ) (FAO4)
   Butanoyl-CoA + FAD + H2O + NAD+ -> Acetoacetyl-CoA + FADH2 + H+ + NADH  (cytosol)
   Genes: WP_014230439.1 and WP_020335125.1

57. Aldehyde dehydrogenase (propanal, NADP) (ALDD3y)
   H2O + NADP+ + Propanal -> 2 H+ + NADPH + Propionate (n-C3:0)  (cytosol)
   Genes: WP_014231945.1

58. Acetate-CoA ligase (ADP-forming) (ACCOAL), EC 6.2.1.13
   ATP + CoA + Propionate (n-C3:0) -> ADP + Phosphate + Propanoyl-CoA  (cytosol)
   Genes: WP_020336224.1

59. 2-methylcitrate synthase (MCITS), EC 2.3.3.5
   H2O + Oxaloacetate + Propanoyl-CoA -> 2-Methylcitrate + CoA + H+  (cytosol)
   Genes: WP_020336340.1

60. 2-methylcitrate dehydratase (MCITD), EC 4.2.1.79
   2-Methylcitrate -> Cis-2-Methylaconitate + H2O  (cytosol)

61. 2-methylisocitrate dehydratase (MICITDr), EC 4.2.1.99
   Cis-2-Methylaconitate + H2O <-> Methylisocitrate  (cytosol)
   Genes: WP_020333930.1 or WP_020336339.1

62. Phosphate acetyltransferase (PTA2), EC 2.3.1.8
   Phosphate + Propanoyl-CoA -> CoA + Propanoyl phosphate  (cytosol)
   Genes: WP_014232520.1 or WP_020335188.1

63. Propionate kinase (PPAKr), EC 2.7.2.15
   ADP + Propanoyl phosphate <-> ATP + Propionate (n-C3:0)  (cytosol)
   Genes: WP_020336024.1

64. Allantoate amidohydrolase (ALLTAMH), EC 3.5.3.9
   Allantoate + 2 H+ + 2 H2O -> CO2 + 2 Ammonium + (-)-Ureidoglycolate  (cytosol)
   Genes: WP_020333208.1

65. L-fucose isomerase (ARABDI), EC 5.3.1.3
   D Arabinose <-> D-Ribulose  (cytosol)
   Genes: WP_014232976.1 or WP_020336030.1

66. L-arabinose isomerase (ARAI), EC 5.3.1.4
   L-Arabinose <-> L-Ribulose  (cytosol)
   Genes: WP_020335001.1

67. L-ribulokinase (L-ribulose) (RBK_L1), EC 2.7.1.16
   ATP + L-Ribulose -> ADP + H+ + L-Ribulose 5-phosphate  (cytosol)
   Genes: WP_020334999.1

68. L-ribulose-phosphate 4-epimerase (RBP4E), EC 5.1.3.4
   L-Ribulose 5-phosphate <-> D-Xylulose 5-phosphate  (cytosol)
   Genes: WP_167351929.1

69. Arginine deiminase (ARGDr), EC 3.5.3.6
   L-Arginine + H2O -> L-Citrulline + Ammonium  (cytosol)
   Genes: WP_020334482.1

70. 6-phospho-beta-glucosidase (BGLA1)
   H2O + 6pgg c -> D-Glucose 6-phosphate + D-Glucose  (cytosol)
   Genes: WP_020334101.1

71. 3,5-cyclic-nucleotide phosphodiesterase (CDGUNPD)
   H2O + Cyclic diguanosine monophosphate -> H+ + 5-Phosphoguanylyl(3->5)guanosine  (cytosol)
   Genes: WP_020332953.1 or WP_020333262.1 or WP_020333442.1 or WP_020333757.1 or WP_020334471.1 or WP_020335418.1 or WP_020335858.1 or WP_020336140.1 or WP_020336274.1

72. Diacetylchitobiose-6-phosphate hydrolase (DC6PH)
   Diacetylchitobiose-6-phosphate + H2O -> N-Acetyl-D-glucosamine + N-Acetyl-D-glucosamine 6-phosphate  (cytosol)

73. 2-dehydro-3-deoxygluconokinase (DDGLK), EC 2.7.1.45
   2-Dehydro-3-deoxy-D-gluconate + ATP -> 2-Dehydro-3-deoxy-D-gluconate 6-phosphate + ADP + H+  (cytosol)
   Genes: WP_020335091.1

74. 2,4-dihydroxyhept-2-ene-1,7-dioic acid aldolase (DHEDAA), EC 4.1.2.52
   2,4-Dihydroxyhept-2-enedioate -> Pyruvate + Succinic semialdehyde  (cytosol)
   Genes: WP_020335782.1

75. D(-)-tartrate dehydratase (DTARTD), EC 4.2.1.81
   D-tartrate -> H2O + Oxaloacetate  (cytosol)
   Genes: WP_014232353.1

76. L-fucose isomerase (FCI), EC 5.3.1.3
   L-Fucose <-> L-fuculose  (cytosol)
   Genes: WP_020336030.1

77. L-fuculokinase (FCLK), EC 2.7.1.51
   ATP + L-fuculose -> ADP + L-Fuculose 1-phosphate + H+  (cytosol)
   Genes: WP_020336029.1

78. Beta-fructofuranosidase (FFSD), EC 3.2.1.26
   H2O + Sucrose 6-phosphate -> D-Fructose + D-Glucose 6-phosphate  (cytosol)
   Genes: WP_020333034.1

79. Fructose-1-phosphate kinase (FRUK), EC 2.7.1.56
   ATP + D-Fructose 1-phosphate -> ADP + D-Fructose 1,6-bisphosphate + H+  (cytosol)
   Genes: WP_014234294.1

80. Glycerol-2-phosphate phosphatase (G2PP), EC 3.1.3.19
   Glycerol 2-phosphate + H2O -> Glycerol + Phosphate  (cytosol)
   Genes: WP_014230926.1

81. Aldose-1-epimerase (GALM2pp), EC 5.1.3.3
   Beta D-Galactose -> D-Galactose  (periplasm)
   Genes: WP_020335003.1 or WP_024373004.1

82. A-galactosidase (melibiose) (GALS3), EC 3.2.1.22
   H2O + Melibiose -> D-Galactose + D-Glucose  (cytosol)
   Genes: WP_020332962.1 or WP_020335659.1 or WP_020335963.1

83. Galactokinase (GALKr), EC 2.7.1.6
   ATP + D-Galactose <-> ADP + Alpha-D-Galactose 1-phosphate + H+  (cytosol)
   Genes: WP_020335214.1

84. Galactitol-1-phosphate dehydrogenase (GLTPD), EC 1.1.1.251, 1.1.1.
   Galactitol 1-phosphate + NAD+ <-> H+ + NADH + D-Tagatose 6-phosphate  (cytosol)

85. Phosphofructokinase (PFK_2), EC 2.7.1.56
   ATP + D-Tagatose 6-phosphate -> ADP + H+ + D-Tagatose 1,6-biphosphate  (cytosol)
   Genes: WP_014233238.1 or WP_014234294.1

86. Gluconokinase (GNK), EC 2.7.1.12
   ATP + D-Gluconate -> 6-Phospho-D-gluconate + ADP + H+  (cytosol)
   Genes: WP_014230460.1 or WP_020333829.1

87. Hydroxypyruvate isomerase (HPYRI), EC 5.3.1.22
   Hydroxypyruvate <-> 2-Hydroxy-3-oxopropanoate  (cytosol)
   Genes: WP_020333746.1

88. Tartronate semialdehyde reductase (TRSARr), EC 1.1.1.60
   2-Hydroxy-3-oxopropanoate + H+ + NADH <-> (R)-Glycerate + NAD+  (cytosol)
   Genes: WP_014233917.1

89. Hydroxypyruvate reductase (NADH) (HPYRRx), EC 1.1.1.81
   H+ + Hydroxypyruvate + NADH -> (R)-Glycerate + NAD+  (cytosol)
   Genes: WP_020334492.1 or WP_020334702.1

90. Hydroxypyruvate reductase (NADPH) (HPYRRy), EC 1.1.1.81
   H+ + Hydroxypyruvate + NADPH -> (R)-Glycerate + NADP+  (cytosol)
   Genes: WP_020334702.1

91. Lyxose isomerase (LYXI), EC 5.3.1.-
   L-Lyxose -> L-Xylulose  (cytosol)
   Genes: WP_020333670.1

92. L-xylulokinase (XYLK2), EC 2.7.1.53
   ATP + L-Xylulose -> ADP + H+ + L-Xylulose 5-phosphate  (cytosol)
   Genes: WP_020334999.1

93. L-xylulose 5-phosphate 3-epimerase (X5PL3E), EC 5.1.3.22
   L-Xylulose 5-phosphate -> L-Ribulose 5-phosphate  (cytosol)
   Genes: WP_167351929.1

94. 2-O-alpha-mannosyl-6-phosphate-D-glycerate hydrolase (MANPGH), EC 3.2.1.170
   H2O + 2(alpha-D-Mannosyl-6-phosphate)-D-glycerate -> (R)-Glycerate + D-Mannose 6-phosphate  (cytosol)

95. Mannose 6-phosphate phosphatase (MN6PP)
   H2O + D-Mannose 6-phosphate -> D-Mannose + Phosphate  (cytosol)
   Genes: WP_020335081.1

96. Phosphomannomutase (PMANM), EC 5.4.2.8
   D-Mannose 1-phosphate <-> D-Mannose 6-phosphate  (cytosol)
   Genes: WP_020333923.1 or WP_020335303.1

97. 2-Oxobutanoate formate lyase (OBTFL), EC 2.3.1.54
   2-Oxobutanoate + CoA -> Formate + Propanoyl-CoA  (cytosol)
   Genes: WP_014230835.1 or WP_014231297.1 or WP_020332855.1 or (WP_014230835.1 and WP_014231297.1) or (WP_014231297.1 and WP_020332855.1) or (WP_014230835.1 and WP_014231297.1 and WP_020332855.1)

98. Phenylacetate-CoA ligase (PACCOAL), EC 6.2.1.30
   ATP + CoA + Phenylacetic acid -> AMP + Phenylacetyl-CoA + Diphosphate  (cytosol)
   Genes: WP_020333764.1 or WP_020334282.1

99. Ring 1,2-phenylacetyl-CoA epoxidase (NADPH) (PACCOAE)
   H+ + NADPH + O2 + Phenylacetyl-CoA -> H2O + NADP+ + Ring 1,2-epoxyphenylacetyl-CoA  (cytosol)
   Genes: (WP_020334268.1 and WP_020334269.1 and WP_020334270.1 and WP_020334272.1) or (WP_020334267.1 and WP_020334268.1 and WP_020334269.1 and WP_020334270.1 and WP_020334272.1)

100. Ring 1,2-epoxyphenylacetyl-CoA isomerase (oxepin-CoA forming) (REPHACCOAI)
   Ring 1,2-epoxyphenylacetyl-CoA <-> 2-oxepin-2(3H)-ylideneacetyl-CoA  (cytosol)
   Genes: WP_020334275.1

101. Oxepin-CoA hydrolase/ 3-oxo-5,6-dehydrosuberyl-CoA semialdehyde dehydrogenase (NADP+) (OXCOAHDH)
   2-oxepin-2(3H)-ylideneacetyl-CoA + 2 H2O + NADP+ -> 3-oxo-5,6-dehydrosuberyl-CoA + 2 H+ + NADPH  (cytosol)
   Genes: WP_020334266.1

102. 3-oxo-5,6-dehydrosuberyl-CoA thiolase (OXDHCOAT), EC 2.3.1.223
   3-oxo-5,6-dehydrosuberyl-CoA + CoA -> 2,3-dehydroadipyl-CoA + Acetyl-CoA  (cytosol)
   Genes: WP_020334275.1 and WP_061778630.1

103. 2,3-dehydroadipyl-CoA hydratase (DHACOAH), EC 4.2.1.17
   2,3-dehydroadipyl-CoA + H2O <-> (3S)-3-Hydroxyadipyl-CoA  (cytosol)
   Genes: WP_014230439.1 or WP_020334274.1 or WP_020334579.1

104. 3-hydroxyadipyl-CoA dehydrogenase (NAD+) (HADPCOADH3), EC 1.1.1.35
   (3S)-3-Hydroxyadipyl-CoA + NAD+ <-> H+ + NADH + 3-Oxoadipyl-CoA  (cytosol)
   Genes: WP_020334276.1

105. Acetyl-CoA:acetoacetyl-CoA transferase (ACACCT), EC 2.8.3.8
   Acetoacetate + Acetyl-CoA -> Acetoacetyl-CoA + Acetate  (cytosol)
   Genes: WP_020334788.1

106. Acetyl-CoA:hexanoate-CoA transferase (HXCT), EC 2.8.3.8
   Acetyl-CoA + Hexanoate (n-C6:0) -> Acetate + Hexanoyl-CoA (n-C6:0CoA)  (cytosol)
   Genes: WP_020334788.1

107. Phosphoglycolate phosphatase (PGLYCP), EC 3.1.3.18
   2-Phosphoglycolate + H2O -> Glycolate + Phosphate  (cytosol)
   Genes: WP_020335201.1 or WP_020336179.1 or WP_020336242.1

108. Glycolate oxidase (GLYCTO3)
   Glycolate + Menaquinone 8 -> Glyoxylate + Menaquinol 8  (cytosol)
   Genes: WP_020333024.1

109. Phosphopentomutase (PPM), EC 5.4.2, 5.4.2.2, 5.4.2.7
   Alpha-D-Ribose 1-phosphate <-> Alpha-D-Ribose 5-phosphate  (cytosol)
   Genes: WP_020333923.1 or WP_020334468.1 or WP_020335303.1

110. Ribose 5-phosphate phosphatase (R5PP)
   H2O + Alpha-D-Ribose 5-phosphate -> Phosphate + D-Ribose  (cytosol)
   Genes: WP_020335081.1

111. Ribokinase (RBK), EC 2.7.1.15
   ATP + D-Ribose -> ADP + H+ + Alpha-D-Ribose 5-phosphate  (cytosol)
   Genes: WP_020334736.1

112. Phosphopentomutase 2 (deoxyribose) (PPM2), EC 5.4.2.7
   2-Deoxy-D-ribose 1-phosphate <-> 2-Deoxy-D-ribose 5-phosphate  (cytosol)
   Genes: WP_020334468.1

113. Deoxyribose-phosphate aldolase (DRPA), EC 4.1.2.4
   2-Deoxy-D-ribose 5-phosphate -> Acetaldehyde + Glyceraldehyde 3-phosphate  (cytosol)
   Genes: WP_014232867.1

114. Phenylpropanoate Dioxygenase (PPPNDO), EC 1.14.12.19
   H+ + NADH + O2 + Phenylpropanoate -> Cis-3-(3-carboxyethyl)-3,5-cyclohexadiene-1,2-diol + NAD+  (cytosol)
   Genes: (WP_020333180.1 and WP_020333182.1 and WP_020333183.1) or (WP_020333180.1 and WP_020333182.1 and WP_020333184.1) or (WP_020333180.1 and WP_020333182.1 and WP_020333183.1 and WP_020333184.1)

115. 2,3-dihydroxyphenylpropionate dehydrogenase (DHPPD), EC 1.3.1.87
   Cis-3-(3-carboxyethyl)-3,5-cyclohexadiene-1,2-diol + NAD+ -> 3-(2,3-Dihydroxyphenyl)propanoate + H+ + NADH  (cytosol)
   Genes: WP_020333181.1

116. L-rhamnose isomerase (RMI), EC 5.3.1.14
   L-Rhamnose <-> L-Rhamnulose  (cytosol)
   Genes: WP_020333670.1

117. Rhamnulokinase (RMK), EC 2.7.1.5
   ATP + L-Rhamnulose -> ADP + H+ + L-Rhamnulose 1-phosphate  (cytosol)
   Genes: WP_020333671.1

118. Sucrose hydrolyzing enzyme (SUCR), EC 3.2.1.48
   H2O + Sucrose -> D-Fructose + D-Glucose  (cytosol)
   Genes: WP_020333034.1

119. Taurine dioxygenase (TAUDO), EC 1.14.11.17
   2-Oxoglutarate + O2 + Taurine -> Aminoacetaldehyde + CO2 + H+ + Sulfite + Succinate  (cytosol)

120. Trehalose-6-phosphate hydrolase (TRE6PH), EC 3.2.1.93
   H2O + Alpha,alpha'-Trehalose 6-phosphate -> D-Glucose 6-phosphate + D-Glucose  (cytosol)
   Genes: WP_020333716.1

121. UDP-N-acetyl-D-galactosamine pyrophosphohydrolase (periplasm) (UACGALPpp), EC 3.6.1.45
   H2O + UDP-N-acetyl-D-galactosamine -> N-Acetyl-D-galactosamine 1-phosphate + 2 H+ + UMP  (periplasm)
   Genes: WP_168165656.1

122. UDP-N-acetyl-D-glucosamine pyrophosphohydrolase (periplasm) (UACGAMPpp), EC 3.6.1.45
   H2O + UDP-N-acetyl-D-glucosamine -> N-Acetyl-D-glucosamine 1-phosphate + 2 H+ + UMP  (periplasm)
   Genes: WP_168165656.1

123. UDPgalactose pyrophosphohydrolase (UDPGALPpp), EC 3.6.1.45
   H2O + UDPgalactose -> Alpha-D-Galactose 1-phosphate + 2 H+ + UMP  (periplasm)
   Genes: WP_168165656.1

124. UDPglucose pyrophosphohydrolase (UDPGPpp), EC 3.6.1.9
   H2O + UDPglucose -> D-Glucose 1-phosphate + 2 H+ + UMP  (periplasm)
   Genes: WP_168165656.1

125. UDP-D-glucuronate pyrophosphohydrolase (periplasm) (UGLCURPpp)
   H2O + UDP-D-glucuronate -> D-Glucuronate 1-phosphate + 2 H+ + UMP  (periplasm)
   Genes: WP_168165656.1

126. Xylose isomerase (XYLI1), EC 5.3.1.5
   D-Xylose <-> D-Xylulose  (cytosol)

127. Xylulokinase (XYLK), EC 2.7.1.17
   ATP + D-Xylulose -> ADP + H+ + D-Xylulose 5-phosphate  (cytosol)
   Genes: WP_020334999.1 or WP_020335203.1

128. Gamma-glutamyl-gamma aminobutyric acid dehydrogenase (GGGABADr), EC 1.2.1.-
   Gamma-glutamyl-gamma-butyraldehyde + H2O + NADP+ <-> Gamma-glutamyl-gamma aminobutyric acid + 2 H+ + NADPH  (cytosol)
   Genes: WP_020336397.1

129. Gamma-glutamyl-gamma-aminobutyric acid hydrolase (GGGABAH), EC 3.5.1.94
   Gamma-glutamyl-gamma aminobutyric acid + H2O -> 4-Aminobutanoate + L-Glutamate  (cytosol)
   Genes: WP_014232025.1

130. Gamma glutamyl putrescine synthase (GGPTRCS), EC 6.3.1.11
   ATP + L-Glutamate + Putrescine -> ADP + Gamma-glutamyl-putrescine + H+ + Phosphate  (cytosol)
   Genes: WP_020336398.1

131. Gamma glutamyl putrescine oxidase (GGPTRCO)
   Gamma-glutamyl-putrescine + H2O + O2 -> Gamma-glutamyl-gamma-butyraldehyde + Hydrogen peroxide + Ammonium  (cytosol)
   Genes: WP_020336396.1

Genes: WP_020333211.1, WP_014233075.1, WP_020333581.1, WP_020334099.1, WP_020334101.1, WP_020334788.1, WP_020336224.1, WP_020335933.1, WP_014231134.1, WP_020335086.1, WP_020335343.1, WP_020336027.1, WP_020336063.1, WP_014231945.1, WP_020333868.1, WP_020333882.1, WP_020335441.1, WP_020336003.1, WP_020336397.1, WP_020334555.1, WP_020333208.1, WP_020333474.1, WP_014232976.1, WP_020336030.1, WP_020335001.1, WP_020334482.1, WP_020332953.1, WP_020333262.1, WP_020333442.1, WP_020333757.1, WP_020334471.1, WP_020335418.1, WP_020335858.1, WP_020336140.1, WP_020336274.1, WP_020335091.1, WP_014230439.1, WP_020334274.1, WP_020334579.1, WP_005382043.1, WP_020333346.1, WP_020333212.1, WP_020335782.1, WP_020333181.1, WP_014232867.1, WP_014232353.1, WP_020335081.1, WP_020335125.1, WP_020336029.1, WP_014233919.1, WP_020335087.1, WP_020336028.1, WP_020333034.1, WP_014234294.1, WP_014230926.1, WP_020336194.1, WP_014233442.1, WP_020335214.1, WP_020335003.1, WP_024373004.1, WP_020332962.1, WP_020335659.1, WP_020335963.1, WP_014232025.1, WP_020336396.1, WP_020336398.1, WP_020333024.1, WP_014232826.1, WP_014230460.1, WP_020333829.1, WP_020334276.1, WP_020333035.1, WP_020333213.1, WP_020333217.1, WP_020333746.1, WP_020334492.1, WP_020334702.1, WP_014232554.1, WP_014232080.1, WP_020335258.1, WP_020333670.1, WP_014230741.1, WP_014231937.1, WP_020336340.1, WP_020333930.1, WP_020336339.1, WP_020333475.1, WP_020333484.1, WP_014230835.1, WP_014231297.1, WP_020332855.1, WP_014231727.1, WP_020334266.1, WP_020334275.1, WP_061778630.1, WP_020334268.1, WP_020334269.1, WP_020334270.1, WP_020334272.1, WP_020334267.1, WP_020333764.1, WP_020334282.1, WP_014233238.1, WP_020335201.1, WP_020336179.1, WP_020336242.1, WP_020333923.1, WP_020334023.1, WP_020334174.1, WP_020335303.1, WP_020336024.1, WP_020334468.1, WP_020333180.1, WP_020333182.1, WP_020333183.1, WP_020333184.1, WP_014232520.1, WP_020335188.1, WP_020334736.1, WP_020334999.1, WP_167351929.1, WP_020333671.1, WP_020333668.1, WP_020333716.1, WP_014233917.1, WP_168165656.1, WP_020334887.1, WP_020335553.1, WP_020335756.1, WP_020335786.1, WP_024372884.1, WP_020335215.1, WP_020335203.1